Lycopene biosynthesis in Nostoc piscinale CENA21

Class: Carotenoid biosynthesis. Proteins placed by automatic annotation (unreviewed entries).

Member: 15-cis-phytoene desaturase (EC 1.3.5.5). Genes: ACX27_02310 (A0A0M5TIF4)
  2 a plastoquinone + 15-cis-phytoene = 9,9',15-tri-cis-zeta-carotene + 2 a plastoquinol [RHEA:30287]
